# Glutathione metabolism - Leishmania major
KEGG pathway lma00480
Organism: Leishmania major (Eukaryotes > Protists > Euglenozoa > Kinetoplasts)
Projected from a reference pathway through KEGG orthologs, so not all of it need apply to this organism.
Class: Metabolism > Metabolism of other amino acids

## Glutathione biosynthesis, glutamate => glutathione (module M00118, partly present)
1) L-Glutamate => gamma-L-Glutamyl-L-cysteine. ATP + L-Glutamate + L-Cysteine <=> ADP + Orthophosphate + gamma-L-Glutamyl-L-cysteine (R00894, EC 6.3.2.2). Catalysed by glutamate---cysteine ligase catalytic subunit: GSH1 (LMJF_18_1660).
2) gamma-L-Glutamyl-L-cysteine => Glutathione. ATP + gamma-L-Glutamyl-L-cysteine + Glycine <=> ADP + Orthophosphate + Glutathione (R00497, EC 6.3.2.3). Catalysed by glutathione synthase: LMJF_14_0910.

## Further reactions
* 5-Oxoproline => L-Glutamate. ATP + 5-Oxoproline + 2 H2O <=> ADP + Orthophosphate + L-Glutamate (R00251, EC 3.5.2.9). Catalysed by 5-oxoprolinase (ATP-hydrolysing): LMJF_18_1040.
* Glutathione => Glutathione disulfide. Hydrogen peroxide + 2 Glutathione <=> Glutathione disulfide + 2 H2O (R00274, EC 1.11.1.9). Catalysed by glutathione peroxidase: LMJF_36_3010.
* Cys-Gly => Glycine + L-Cysteine. Cys-Gly + H2O <=> L-Cysteine + Glycine (R00899, EC 3.4.11.1). Catalysed by leucyl aminopeptidase: LAP (LMJF_23_0950).
* Spermidine + Glutathione => Glutathionylspermidine. ATP + Glutathione + Spermidine <=> ADP + Orthophosphate + Glutathionylspermidine (R01917, EC 6.3.1.9). Catalysed by trypanothione synthetase/amidase: TRYS (LMJF_27_1870).
* Glutathionylspermidine => Spermidine + Glutathione. Glutathionylspermidine + H2O <=> Glutathione + Spermidine (R01918, EC 3.5.1.-). Catalysed by trypanothione synthetase/amidase: TRYS.
* R-S-Cysteinylglycine => S-Substituted L-cysteine + Glycine. R-S-Cysteinylglycine + H2O <=> S-Substituted L-cysteine + Glycine (R04951, EC 3.4.11.1). Catalysed by leucyl aminopeptidase: LAP.
* Spermine + Glutathione => Glutathionylspermine. ATP + Glutathione + Spermine <=> ADP + Orthophosphate + Glutathionylspermine (R08352, EC 6.3.1.9). Catalysed by trypanothione synthetase/amidase: TRYS.
* Glutathionylspermine => Bis(glutathionyl)spermine. ATP + Glutathione + Glutathionylspermine <=> ADP + Orthophosphate + Bis(glutathionyl)spermine (R08353, EC 6.3.1.9). Catalysed by trypanothione synthetase/amidase: TRYS.
* Aminopropylcadaverine + Glutathione => Glutathionylaminopropylcadaverine. ATP + Glutathione + Aminopropylcadaverine <=> ADP + Orthophosphate + Glutathionylaminopropylcadaverine (R08354, EC 6.3.1.9). Catalysed by trypanothione synthetase/amidase: TRYS.
* Glutathionylaminopropylcadaverine => Homotrypanothione. ATP + Glutathione + Glutathionylaminopropylcadaverine <=> ADP + Orthophosphate + Homotrypanothione (R08355, EC 6.3.1.9). Catalysed by trypanothione synthetase/amidase: TRYS.
* Homotrypanothione => Glutathionylaminopropylcadaverine. Homotrypanothione + H2O <=> Glutathione + Glutathionylaminopropylcadaverine (R08351, EC 3.5.1.-). Catalysed by trypanothione synthetase/amidase: TRYS.
* Glutathione <=> Cys-Gly + 5-Oxoproline (R11861, EC 4.3.2.7). Catalysed by glutathione-specific gamma-glutamylcyclotransferase: LMJF_22_1190, LMJF_22_1200.
* Glutathionylspermidine => Trypanothione. ATP + Glutathionylspermidine + Glutathione <=> ADP + Orthophosphate + Trypanothione (R03822, EC 6.3.1.9). Catalysed by trypanothione synthetase/amidase: TRYS.
* Trypanothione => Glutathionylspermidine. Trypanothione + H2O <=> Glutathione + Glutathionylspermidine (R08350, EC 3.5.1.-). Catalysed by trypanothione synthetase/amidase: TRYS.
* NADPH + Trypanothione disulfide => NADP+ + Trypanothione. Trypanothione + NADP+ <=> Trypanothione disulfide + NADPH + H+ (R03821, EC 1.8.1.12). Catalysed by trypanothione-disulfide reductase: TRYR (LMJF_05_0350).
* Tryparedoxin => Tryparedoxin disulfide. Tryparedoxin + ROOH <=> Tryparedoxin disulfide + H2O + ROH (R08360, EC 1.11.1.-). Catalysed by cytosolic tryparedoxin peroxidase, trypanosomatid typical 2-Cys peroxiredoxin: TRYP1 (LMJF_15_1040), TRYP2 (LMJF_15_1060), TRYP3 (LMJF_15_1080), TRYP4 (LMJF_15_1100), TRYP5 (LMJF_15_1120), TRYP6 (LMJF_15_1140), TRYP7 (LMJF_15_1160); mitochondrial tryparedoxin peroxidase, trypanosomatid typical 2-Cys peroxiredoxin: LMJF_23_0040; glutathione peroxidase-type tryparedoxin peroxidase: TDPX (LMJF_26_0800), TDPX (LMJF_26_0810), TDPX (LMJF_26_0820).
* Tryparedoxin => Tryparedoxin disulfide. 2'-Deoxyribonucleoside diphosphate + Tryparedoxin disulfide + H2O <=> Ribonucleoside diphosphate + Tryparedoxin (R08363, EC 1.17.4.1). Catalysed by ribonucleoside-diphosphate reductase subunit M1: LMJF_28_0890; ribonucleoside-diphosphate reductase subunit M2: LMJF_22_1290, LMJF_27_2050.
* Trypanothione => Trypanothione disulfide. Trypanothione + ROOH <=> Trypanothione disulfide + H2O + ROH (R08362, EC 1.11.1.-). Catalysed by cytosolic tryparedoxin peroxidase, trypanosomatid typical 2-Cys peroxiredoxin: TRYP1, TRYP2, TRYP3, TRYP4, TRYP5, TRYP6, TRYP7; mitochondrial tryparedoxin peroxidase, trypanosomatid typical 2-Cys peroxiredoxin: LMJF_23_0040.
* Trypanothione => Trypanothione disulfide. 2'-Deoxyribonucleoside diphosphate + Trypanothione disulfide + H2O <=> Ribonucleoside diphosphate + Trypanothione (R08364, EC 1.17.4.1). Catalysed by ribonucleoside-diphosphate reductase subunit M1: LMJF_28_0890; ribonucleoside-diphosphate reductase subunit M2: LMJF_22_1290, LMJF_27_2050.
* NADP+ => NADPH. Isocitrate + NADP+ <=> 2-Oxoglutarate + CO2 + NADPH + H+ (R00267, EC 1.1.1.42). Catalysed by isocitrate dehydrogenase: LMJF_10_0290, LMJF_33_2550.
* NADP+ => NADPH. 6-Phospho-D-gluconate + NADP+ <=> D-Ribulose 5-phosphate + CO2 + NADPH + H+ (R01528, EC 1.1.1.44). Catalysed by 6-phosphogluconate dehydrogenase: LMJF_35_3340.
* NADP+ => NADPH. beta-D-Glucose 6-phosphate + NADP+ <=> D-Glucono-1,5-lactone 6-phosphate + NADPH + H+ (R02736, EC 1.1.1.363, 1.1.1.49). Catalysed by glucose-6-phosphate 1-dehydrogenase: G6PD (LMJF_34_0080).
* Ascorbate => Dehydroascorbate. Ascorbate + Hydrogen peroxide <=> Dehydroascorbate + 2 H2O (R00644, EC 1.11.1.11). Catalysed by L-ascorbate peroxidase: APX (LMJF_34_0070).
* L-Ornithine => Putrescine. L-Ornithine <=> Putrescine + CO2 (R00670, EC 4.1.1.17). Catalysed by ornithine decarboxylase: LMJF_12_0280.
* Putrescine => Spermidine. S-Adenosylmethioninamine + Putrescine <=> 5'-Methylthioadenosine + Spermidine (R01920, EC 2.5.1.16). Catalysed by spermidine synthase: LMJF_04_0580.
* Bis(glutathionyl)spermine disulfide => Bis(glutathionyl)spermine. Bis(glutathionyl)spermine + NADP+ <=> Bis(glutathionyl)spermine disulfide + NADPH + H+ (R08356, EC 1.8.1.12). Catalysed by trypanothione-disulfide reductase: TRYR.
* Homotrypanothione disulfide => Homotrypanothione. Homotrypanothione + NADP+ <=> Homotrypanothione disulfide + NADPH + H+ (R08357, EC 1.8.1.12). Catalysed by trypanothione-disulfide reductase: TRYR.
* Cadaverine => Aminopropylcadaverine. S-Adenosylmethioninamine + Cadaverine <=> 5'-Methylthioadenosine + Aminopropylcadaverine (R08359, EC 2.5.1.16). Catalysed by spermidine synthase: LMJF_04_0580.

## Compounds on the reference map, across all species
NADPH; NADP+; Acetyl-CoA; L-Glutamate; Glycine; Glutathione; Ascorbate; L-Ornithine; L-Cysteine; Glutathione disulfide; Putrescine; L-Amino acid; Spermidine; gamma-L-Glutamyl-L-cysteine; Spermine; RX; Cys-Gly; Cadaverine; 5-Oxoproline; Trypanothione; R-S-Glutathione; Trypanothione disulfide; Bis-gamma-glutamylcystine; (5-L-Glutamyl)-L-amino acid; Dehydroascorbate; S-Substituted L-cysteine; S-Substituted N-acetyl-L-cysteine; R-S-Cysteinylglycine; Glutathionylspermidine; Glutathionylspermine; Bis(glutathionyl)spermine; Bis(glutathionyl)spermine disulfide; Aminopropylcadaverine; Glutathionylaminopropylcadaverine; Homotrypanothione; Homotrypanothione disulfide; Tryparedoxin; Tryparedoxin disulfide

## Related pathways
* Arginine biosynthesis; Alanine, aspartate and glutamate metabolism; Cysteine and methionine metabolism; Cyanoamino acid metabolism
